Ubiquinone biosynthesis in Thetidibacter halocola

Class: Cofactor biosynthesis. Proteins placed by automatic annotation (unreviewed entries).

Member: 4-hydroxybenzoate polyprenyltransferase (EC 2.5.1.39). Genes: ubiA (KB874_13615, A0A8J7WGY0)
  all-trans-octaprenyl diphosphate + 4-hydroxybenzoate = 4-hydroxy-3-(all-trans-octaprenyl)benzoate + diphosphate [RHEA:27782]
Member: 2-methoxy-6-polyprenyl-1,4-benzoquinol methylase (EC 2.1.1.201); demethylmenaquinone methyltransferase (EC 2.1.1.163). Genes: ubiE (KB874_05950, A0A8J7WEK9)
  a 2-methoxy-6-(all-trans-polyprenyl)benzene-1,4-diol + S-adenosyl-L-methionine = a 5-methoxy-2-methyl-3-(all-trans-polyprenyl)benzene-1,4-diol + S-adenosyl-L-homocysteine + H(+) [RHEA:28286]
  a 2-demethylmenaquinol + S-adenosyl-L-methionine = a menaquinol + S-adenosyl-L-homocysteine + H(+) [RHEA:42640]
Member: 3-demethylubiquinol 3-O-methyltransferase (EC 2.1.1.64); 2-polyprenyl-6-hydroxyphenol methylase (EC 2.1.1.222). Genes: ubiG (KB874_06320, A0A8J7WBJ8)
  a 3-demethylubiquinol + S-adenosyl-L-methionine = a ubiquinol + S-adenosyl-L-homocysteine + H(+) [RHEA:44380]
  a 3-(all-trans-polyprenyl)benzene-1,2-diol + S-adenosyl-L-methionine = a 2-methoxy-6-(all-trans-polyprenyl)phenol + S-adenosyl-L-homocysteine + H(+) [RHEA:31411]
Other members. Genes: ubiB (KB874_05945, A0A8J7WBF0), KB874_19990 (A0A8J7WJY1), KB874_10335 (A0A8J8B9T7)
